DUMP biosynthesis in Azospirillum humicireducens

Class: Pyrimidine metabolism. Proteins placed by automatic annotation (unreviewed entries).

Sub-pathway: dUMP from dCTP (dUTP route)
Step 1 of 2: dCTP deaminase (EC 3.5.4.13). Genes: dcd (A6A40_08845, A0A160JGZ2)
  dCTP + H2O + H(+) = dUTP + NH4(+) [RHEA:22680]
Step 2 of 2: dUTP diphosphatase (EC 3.6.1.23). Genes: dut (A6A40_11745, A0A160JHH0)
  dUTP + H2O = dUMP + diphosphate + H(+) [RHEA:10248]
